(S)-3-hydroxy-3-methylglutaryl-CoA degradation in Stylonychia lemnae

Class: Metabolic intermediate metabolism. Proteins placed by automatic annotation (unreviewed entries).

Sub-pathway: acetoacetate from (S)-3-hydroxy-3-methylglutaryl-CoA
Step 1 of 1: hydroxymethylglutaryl-CoA lyase (EC 4.1.3.4). Genes: Contig9671.g10342 (STYLEM_14966, A0A078AXC7)
  (3S)-3-hydroxy-3-methylglutaryl-CoA = acetoacetate + acetyl-CoA [RHEA:24404]
